# Contrast-Induced Nephropathy

Organism: Mus musculus
Source: Rat Genome Database disease ontology annotations
Evidence codes: ISO sequence orthology

Impairment of renal function within 48-72 hours of intravenous contrast administration.

Genes annotated directly (16):
- Casp12 (caspase 12): treatment, ISO PMID:27781957
- Casp3 (caspase 3): treatment, ISO PMID:27781957
- Crp (C-reactive protein, pentraxin-related): ISO PMID:23102387
- Ddit3 (DNA-damage inducible transcript 3): treatment, ISO PMID:27781957
- Ece1 (endothelin converting enzyme 1): ISO PMID:18385664
- Havcr1 (hepatitis A virus cellular receptor 1): ISO PMID:23335628
- Hspa5 (heat shock protein family A (Hsp70) member 5): treatment, ISO PMID:27781957
- Il1b (interleukin 1 beta): ISO PMID:22094062
- Lcn2 (lipocalin 2): ISO PMID:23085980; ISO PMID:23335628
- Mapk8 (mitogen-activated protein kinase 8): treatment, ISO PMID:27781957
- Mir188 (microRNA 188): ISO PMID:27528406
- Mir30a (microRNA 30a): ISO PMID:27528406
- Mir30e (microRNA 30e): ISO PMID:27528406
- Mpo (myeloperoxidase): ISO PMID:20722568
- Nppa (natriuretic peptide type A): ISO PMID:19298916
- Nppb (natriuretic peptide type B): ISO PMID:20438292

Identifier: DOID:9005666
Synonyms: CIN; contrast nephropathy
Parent terms: is a acute kidney failure
